Organism: Candidatus Nitrosopumilus salarius BD31. Proteins placed by automatic annotation (unreviewed entries).

Other members. Genes: metK_1 (BD31_I1423, I3D1X2)

Pathway: S-adenosyl-L-methionine biosynthesis (amino-acid biosynthesis) in Candidatus Nitrosopumilus salarius BD31.
